Folate biosynthesis in Nosocomiicoccus ampullae DSM 19163

Genome GCF_019357495.1 (Bacilli); 8 of 9 orthologous groups present.

- FolE2, GTP cyclohydrolase II (COG1469; EC 3.5.4.16): KPF49_RS07200 (WP_183673716.1, 292 aa)
  GTP + H2O = 7,8-dihydroneopterin 3'-triphosphate + formate + H(+)
- NIF3, GTP cyclohydrolase II (COG0327; EC 3.5.4.16): KPF49_RS03725 (WP_183675307.1, 354 aa)
  GTP + H2O = 7,8-dihydroneopterin 3'-triphosphate + formate + H(+)
- PhoA, Alkaline phosphatase (COG1785; EC 3.1.3.1): KPF49_RS01400 (WP_183673316.1, 474 aa)
  a phosphate monoester + H2O = an alcohol + phosphate
- FolB, Dihydroneopterin aldolase (COG1539; EC 4.1.2.25): KPF49_RS07465 (WP_183673621.1, 120 aa)
  7,8-dihydroneopterin = 6-hydroxymethyl-7,8-dihydropterin + glycolaldehyde
- FolK, 7,8-dihydro-6-hydroxymethylpterin-pyrophosphokinase (COG0801; EC 2.7.6.3): KPF49_RS07460 (WP_183673623.1, 158 aa)
  6-hydroxymethyl-7,8-dihydropterin + ATP = (7,8-dihydropterin-6-yl)methyl diphosphate + AMP + H(+)
- FolP, Dihydropteroate synthase (COG0294; EC 2.5.1.15): KPF49_RS07470 (WP_183673619.1, 262 aa)
  (7,8-dihydropterin-6-yl)methyl diphosphate + 4-aminobenzoate = 7,8-dihydropteroate + diphosphate
- FolC, Folylpolyglutamate synthase/Dihydrofolate synthase (COG0285; EC 6.3.2.12;EC 6.3.2.17): KPF49_RS04605 (WP_183672771.1, 421 aa)
  7,8-dihydropteroate + L-glutamate + ATP = 7,8-dihydrofolate + ADP + phosphate + H(+); (6S)-5,6,7,8-tetrahydrofolyl-(gamma-L-Glu)(n) + L-glutamate + ATP = (6S)-5,6,7,8-tetrahydrofolyl-(gamma-L-Glu)(n+1) + ADP + phosphate + H(+)
- FolA, Dihydrofolate reductase (COG0262; EC 1.5.1.3): KPF49_RS03300 (WP_183674594.1, 163 aa), KPF49_RS04370 (WP_183672833.1, 163 aa)
  (6S)-5,6,7,8-tetrahydrofolate + NADP(+) = 7,8-dihydrofolate + NADPH + H(+)
Not found in this genome: FolE (COG0302)
